Organism: Candidatus Vesicomyidisocius calyptogenae. Proteins placed by automatic annotation (unreviewed entries).

Sub-pathway: XMP from IMP
Step 1 of 1: IMP dehydrogenase (EC 1.1.1.205). Genes: guaB (COSY_0427, A5CWW9)
  IMP + NAD(+) + H2O = XMP + NADH + H(+) [RHEA:11708]

Pathway: XMP biosynthesis via de novo pathway (purine metabolism) in Candidatus Vesicomyidisocius calyptogenae.
